L-methionine biosynthesis via salvage pathway in Borreliella valaisiana VS116

Class: Amino-acid biosynthesis. Proteins placed by automatic annotation (unreviewed entries).

Other members. Genes: mtnN (BVAVS116_H0015, C0R972), mtnN (BVAVS116_0868, D6RWJ4), mtnN (BVAVS116_0371, D6RXL4), mtnN (BVAVS116_0598, D6RY73)
